Nucleotide metabolism
Triticum aestivum, MapMan bin assignment (PLAZA 5.0)

Identifier: 6
Child terms with annotated genes: Nucleotide metabolism > purines (194); Nucleotide metabolism > pyrimidines (89); Nucleotide metabolism > deoxynucleotides (48)

Nucleotide metabolism > purines (194):
LOC100037608, LOC100037659, LOC123039206, LOC123040697, LOC123040878, LOC123041135, LOC123043531, LOC123043847, LOC123045329, LOC123045439, LOC123045960, LOC123047327, LOC123047435, LOC123048820, LOC123049061, LOC123049110, LOC123051393, LOC123051721, LOC123051722, LOC123052425, LOC123052732, LOC123052783, LOC123053165, LOC123055129, LOC123055233,
LOC123055280, LOC123055288, LOC123055388, LOC123057086, LOC123059372, LOC123060242, LOC123060587, LOC123062701, LOC123062759, LOC123063293, LOC123065029, LOC123065040, LOC123068748, LOC123069188, LOC123069501, LOC123071583, LOC123072248, LOC123077250, LOC123077712, LOC123079860, LOC123079922, LOC123080489, LOC123082767, LOC123085522, LOC123085689,
LOC123085721, LOC123086868, LOC123087179, LOC123087782, LOC123087814, LOC123088148, LOC123089920, LOC123090785, LOC123091113, LOC123092284, LOC123092316, LOC123092513, LOC123092860, LOC123093331, LOC123093518, LOC123093588, LOC123095792, LOC123095793, LOC123096113, LOC123097653, LOC123097829, LOC123098613, LOC123098793, LOC123098861, LOC123099946,
LOC123099981, LOC123102323, LOC123102381, LOC123102677, LOC123102920, LOC123104033, LOC123105188, LOC123105254, LOC123105801, LOC123106570, LOC123107096, LOC123107477, LOC123110500, LOC123110857, LOC123110928, LOC123112264, LOC123113467, LOC123113512, LOC123114113, LOC123114146, LOC123115687, LOC123117609, LOC123117610, LOC123119505, LOC123119570,
LOC123119876, LOC123119954, LOC123121111, LOC123121782, LOC123122991, LOC123123044, LOC123123600, LOC123123639, LOC123123640, LOC123124354, LOC123125438, LOC123126082, LOC123127722, LOC123127780, LOC123129105, LOC123131774, LOC123131972, LOC123132149, LOC123132329, LOC123132339, LOC123132355, LOC123132496, LOC123134444, LOC123135649, LOC123136018,
LOC123136181, LOC123136280, LOC123137462, LOC123137521, LOC123142552, LOC123143226, LOC123143494, LOC123143571, LOC123143692, LOC123144817, LOC123144876, LOC123147517, LOC123147626, LOC123148246, LOC123149235, LOC123151680, LOC123152926, LOC123155787, LOC123156879, LOC123157220, LOC123159501, LOC123159880, LOC123160285, LOC123160585, LOC123160977,
LOC123163831, LOC123164178, LOC123164818, LOC123167186, LOC123167946, LOC123169916, LOC123170458, LOC123180150, LOC123180182, LOC123180716, LOC123181025, LOC123181425, LOC123181730, LOC123181980, LOC123181983, LOC123181984, LOC123181994, LOC123182123, LOC123182292, LOC123182500, LOC123182810, LOC123182811, LOC123183241, LOC123185137, LOC123187339,
LOC123187633, LOC123187634, LOC123188283, LOC123188573, LOC123188590, LOC123188711, LOC123189078, LOC123189694, LOC123190983, LOC543100, LOC543227, LOC543243, TraesCS1A03G0656900, TraesCS1B03G1027000, TraesCS1D03G0614800, TraesCS2A03G1299200, TraesCS3A03G0655500, TraesCS3B03G0743400, TraesCS6B03G0294800

Nucleotide metabolism > pyrimidines (89):
- LOC100682403 (alanine--glyoxylate aminotransferase 2 homolog 1, mitochondrial)
- LOC123043242 (UMP-CMP kinase 2)
- LOC123044142 (UMP-CMP kinase 3)
- LOC123046549 (pseudouridine kinase)
- LOC123047393 (dihydroorotate dehydrogenase (quinone), mitochondrial)
- LOC123051111 (UMP-CMP kinase 2)
- LOC123052021 (UMP-CMP kinase 3)
- LOC123055194 (dihydroorotate dehydrogenase (quinone), mitochondrial)
- LOC123058690 (uracil phosphoribosyltransferase)
- LOC123061334 (carbamoyl-phosphate synthase large chain, chloroplastic)
- LOC123061493 (CTP synthase)
- LOC123061623 (CTP synthase)
- LOC123061734 (cytidine deaminase 1)
- LOC123061925 (dihydroorotase, mitochondrial)
- LOC123062351 (dihydropyrimidinase)
- LOC123063591 (uridylate kinase)
- LOC123065110 (UMP-CMP kinase 1)
- LOC123069137 (CTP synthase)
- LOC123069957 (carbamoyl-phosphate synthase large chain, chloroplastic)
- LOC123070060 (CTP synthase)
- LOC123070130 (CTP synthase)
- LOC123070366 (cytidine deaminase 1)
- LOC123070621 (dihydroorotase, mitochondrial)
- LOC123071126 (dihydropyrimidinase)
- LOC123072517 (uridine 5'-monophosphate synthase-like)
- LOC123072520 (uridine 5'-monophosphate synthase)
- LOC123072523 (uridine 5'-monophosphate synthase)
- LOC123072733 (uridylate kinase)
- LOC123077681 (UMP-CMP kinase 1)
- LOC123078414 (carbamoyl-phosphate synthase large chain, chloroplastic)
- LOC123078573 (CTP synthase)
- LOC123078691 (CTP synthase)
- LOC123078820 (cytidine deaminase 1)
- LOC123079488 (dihydropyrimidinase)
- LOC123080737 (uridine 5'-monophosphate synthase)
- LOC123080740 (uridine 5'-monophosphate synthase)
- LOC123081930 (alanine--glyoxylate aminotransferase 2 homolog 3, mitochondrial)
- LOC123084704 (pseudouridine-5'-phosphate glycosidase)
- LOC123084763 (alanine--glyoxylate aminotransferase 2 homolog 1, mitochondrial)
- LOC123086638 (uridine kinase-like protein 3)
- LOC123091341 (uridine kinase-like protein 3)
- LOC123093400 (pseudouridine-5'-phosphate glycosidase)
- LOC123094831 (alanine--glyoxylate aminotransferase 2 homolog 3, mitochondrial)
- LOC123096314 (uridine kinase-like protein 3)
- LOC123098594 (alanine--glyoxylate aminotransferase 2 homolog 1, mitochondrial)
- LOC123098675 (pseudouridine-5'-phosphate glycosidase)
- LOC123099923 (alanine--glyoxylate aminotransferase 2 homolog 3, mitochondrial)
- LOC123102583 (CTP synthase)
- LOC123102911 (aspartate carbamoyltransferase, chloroplastic)
- LOC123103246 (carbamoyl-phosphate synthase small chain, chloroplastic)
- LOC123104297 (beta-ureidopropionase)
- LOC123104303 (uridine kinase-like protein 1, chloroplastic)
- LOC123104889 (7-methylguanosine phosphate-specific 5'-nucleotidase A)
- LOC123110771 (CTP synthase)
- LOC123111087 (aspartate carbamoyltransferase, chloroplastic)
- LOC123111435 (carbamoyl-phosphate synthase small chain, chloroplastic)
- LOC123112552 (beta-ureidopropionase)
- LOC123112559 (uridine kinase-like protein 1, chloroplastic)
- LOC123113176 (7-methylguanosine phosphate-specific 5'-nucleotidase A)
- LOC123119772 (CTP synthase)
- LOC123120027 (aspartate carbamoyltransferase, chloroplastic)
- LOC123120553 (carbamoyl-phosphate synthase small chain, chloroplastic)
- LOC123122052 (beta-ureidopropionase)
- LOC123122058 (uridine kinase-like protein 1, chloroplastic)
- LOC123122061 (pseudouridine kinase)
- LOC123122701 (7-methylguanosine phosphate-specific 5'-nucleotidase A)
- LOC123128329 (dihydropyrimidine dehydrogenase (NADP(+)), chloroplastic)
- LOC123135740 (uracil phosphoribosyltransferase)
- LOC123136936 (alanine--glyoxylate aminotransferase 2 homolog 3, mitochondrial)
- LOC123138178 (dihydropyrimidine dehydrogenase (NADP(+)), chloroplastic)
- LOC123145434 (dihydropyrimidine dehydrogenase (NADP(+)), chloroplastic)
- LOC123147533 (CTP synthase)
- LOC123148983 (CTP synthase)
- LOC123151068 (UMP-CMP kinase 4)
- LOC123151749 (uridine kinase-like protein 2, chloroplastic)
- LOC123156352 (UMP-CMP kinase 4)
- LOC123157184 (uridine kinase-like protein 2, chloroplastic)
- LOC123164113 (UMP-CMP kinase 4)
- LOC123166086 (uridine kinase-like protein 2, chloroplastic)
- LOC123181134 (pseudouridine kinase)
- LOC123182225 (uracil phosphoribosyltransferase)
- LOC123182362 (alanine--glyoxylate aminotransferase 2 homolog 3, mitochondrial)
- LOC123183209 (CTP synthase)
- LOC123183317 (CTP synthase)
- LOC123187059 (UMP-CMP kinase 2)
- LOC123187890 (UMP-CMP kinase 3)
- LOC123191029 (dihydroorotate dehydrogenase (quinone), mitochondrial)
- LOC542824 (alanine--glyoxylate aminotransferase 2 homolog 3, mitochondrial)
- TraesCS3B03G0690200

Nucleotide metabolism > deoxynucleotides (48):
LOC123044035, LOC123047147, LOC123052269, LOC123054960, LOC123057024, LOC123062161, LOC123062764, LOC123066683, LOC123068177, LOC123070885, LOC123071123, LOC123071589, LOC123076725, LOC123079275, LOC123079930, LOC123086637, LOC123087319, LOC123091343, LOC123096316, LOC123102612, LOC123106345, LOC123115445, LOC123115840, LOC123119794, LOC123124114,
LOC123128248, LOC123128868, LOC123134411, LOC123139376, LOC123144030, LOC123146011, LOC123149004, LOC123149867, LOC123150058, LOC123156757, LOC123157007, LOC123165206, LOC123165377, LOC123181661, LOC123182118, LOC123182942, LOC123187795, LOC123190811, TraesCS1D03G1043500, TraesCS2D03G0320300, TraesCS4B03G0040900, TraesCS4D03G0028900, TraesCS7B03G0233600
